A KEGG organism pathway
Organism: Balearica regulorum gibbericeps (East African grey crowned-crane) (Eukaryotes > Animals > Birds > other Neoaves)
Derived from the reference map by orthology, which does not show that the pathway is active here.
Only part of this genome's gene assignments is listed here.

## Genes
  POLE (104640394): LOW QUALITY PROTEIN: DNA polymerase epsilon catalytic subunit A [K02324; EC 2.7.7.7]
  POLE2 (104634178): DNA polymerase epsilon subunit 2 [K02325; EC 2.7.7.7]
  POLE3 (104635396): DNA polymerase epsilon subunit 3 [K02326; EC 2.7.7.7]
  POLB (104629882): DNA polymerase beta [K02330; EC 2.7.7.7, 4.2.99.-]
  POLG (104643468): DNA polymerase subunit gamma-1 [K02332; EC 2.7.7.7]
  POLG2 (104642973): DNA polymerase subunit gamma-2, mitochondrial [K02333]
  POLL (104634601): DNA polymerase lambda [K03512; EC 2.7.7.7, 4.2.99.-]
  MUTYH (104637594): A/G-specific adenine DNA glycosylase [K03575; EC 3.2.2.31]
  UNG (104636371): uracil-DNA glycosylase [K03648; EC 3.2.2.27]
  MPG (104633290): DNA-3-methyladenine glycosylase [K03652; EC 3.2.2.21]
  FEN1 (104641826): flap endonuclease 1 [K04799; EC 3.1.-.-]
  PCNA (104631166): proliferating cell nuclear antigen [K04802]
  PARG (104633881): poly(ADP-ribose) glycohydrolase [K07759; EC 3.2.1.143]
  NEIL1 (104639083): LOW QUALITY PROTEIN: endonuclease 8-like 1 [K10567; EC 3.2.2.-, 4.2.99.18]
  NEIL2 (104633495): endonuclease 8-like 2 [K10568; EC 3.2.2.-, 4.2.99.18]
  NEIL3 (104641675): endonuclease 8-like 3 [K10569; EC 3.2.2.-, 4.2.99.18]
  RFC1 (104635560): replication factor C subunit 1 [K10754]
  RFC4 (104629965): replication factor C subunit 2/4 [K10755]
  RFC2 (104634301): replication factor C subunit 2/4 [K10755]
  RFC3 (104632032): replication factor C subunit 3/5 [K10756]
  NTHL1 (104642182): endonuclease III-like protein 1 [K10773; EC 3.2.2.-, 4.2.99.18]
  LIG3 (104637714): DNA ligase 3 [K10776; EC 6.5.1.1]
  104638398: protein mono-ADP-ribosyltransferase 3/4 [K10798; EC 2.4.2.-]
  PARP4 (104638427): poly [ADP-ribose] polymerase 4-like [K10798; EC 2.4.2.-]
  PARP3 (104641565): poly [ADP-ribose] polymerase 3 [K10798; EC 2.4.2.-]
  SMUG1 (104641216): single-strand selective monofunctional uracil DNA glycosylase [K10800; EC 3.2.2.-]
  MBD4 (104630638): methyl-CpG-binding domain protein 4 [K10801; EC 3.2.2.-]
  HMGB1 (104639068): high mobility group protein B1 [K10802]
  TDP1 (104629008): tyrosyl-DNA phosphodiesterase 1 [K10862; EC 3.1.4.-]
  APTX (104632076): aprataxin isoform X1 [K10863; EC 3.6.1.70, 3.6.1.71, 3.6.1.72]
  ADPRS (104637710): poly(ADP-ribose) glycohydrolase ARH3 [K11687; EC 3.2.1.143]
  TDG (104630239): G/T mismatch-specific thymine DNA glycosylase [K20813; EC 3.2.2.29]
  PARP1 (104635277): poly [ADP-ribose] polymerase 1 [K24070; EC 2.4.2.30]

Name of this pathway: Base excision repair - Balearica regulorum gibbericeps (East African grey crowned-crane)
KEGG pathway breg03410
Class: Genetic Information Processing > Replication and repair

Base excision repair (BER) is the predominant DNA damage repair pathway for the processing of small base lesions, derived from oxidation and alkylation damages. BER is normally defined as DNA repair initiated by lesion-specific DNA glycosylases and completed by either of the two sub-pathways: short-patch BER where only one nucleotide is replaced and long-patch BER where 2-13 nucleotides are replaced. Each sub-pathway of BER relies on the formation of protein complexes that assemble at the site of the DNA lesion and facilitate repair in a coordinated fashion. This process of complex formation appears to provide an increase in specificity and efficiency to the BER pathway, thereby facilitating the maintenance of genome integrity by preventing the accumulation of highly toxic repair intermediates.
